Chlorella Ohadii GEM (fayazsoleymani/c_ohadii_GEM): 4-aminobutanoate degradation V
Organism: Chlorella ohadii
3 reactions and 4 genes.

- all-trans-lycopene + 2 oxygen -> pseudoionone + 8',10-diapocarotene-8',10-dial + geranial in the cytoplasm. lycopene dioxygenase, encoded by KAI7842792.1.
- L-djenkolate + H2O -> ammonium + S-(sulfanylmethyl)-L-cysteine + pyruvate in the cytoplasm. L-djenkolate beta-lyase (EC 4.4.1.13), encoded by KAI7845889.1.
- L-1-phosphatidyl-inositols + CPD3DJ-82 -> Inositolphosphoryl-Ceramides + DIACYLGLYCEROL in the endoplasmicReticulum. inositolphosphorylceramide synthase, encoded by KAI7839456.1 or KAI7839976.1.

Genes: KAI7842792.1, KAI7845889.1, KAI7839456.1, KAI7839976.1